Pathway: Methane metabolism - Desulfobulbus oralis
KEGG pathway deo00680
Organism: Desulfobulbus oralis (Prokaryotes > Bacteria > Thermodesulfobacteriota > Desulfobulbus)
Projected from a reference pathway through KEGG orthologs, so not all of it need apply to this organism.
Class: Metabolism > Energy metabolism

[Methanogenesis, methylamine/dimethylamine/trimethylamine => methane (module M00563, partly present)]
1) Methylamine => 2-(Methylthio)ethanesulfonate. Methylamine + Coenzyme M <=> Ammonia + 2-(Methylthio)ethanesulfonate (R09998, EC 2.1.1.248). Catalysed by methylamine---corrinoid protein Co-methyltransferase: CAY53_02475.
2) New starting compound: Dimethylamine => 2-(Methylthio)ethanesulfonate. Reaction R09999. No gene is listed for this step.
3) New starting compound: Trimethylamine => 2-(Methylthio)ethanesulfonate. Trimethylamine + Coenzyme M <=> 2-(Methylthio)ethanesulfonate + Dimethylamine (R09124, EC 2.1.1.247, 2.1.1.250). Catalysed by trimethylamine corrinoid protein: CAY53_02480.
4) 2-(Methylthio)ethanesulfonate + Coenzyme B => Methane + Coenzyme M 7-mercaptoheptanoylthreonine-phosphate heterodisulfide. Reaction R04541. No gene is listed for this step.
5) Coenzyme M 7-mercaptoheptanoylthreonine-phosphate heterodisulfide => Coenzyme B. Coenzyme B + Coenzyme M + 2 Oxidized ferredoxin <=> Coenzyme M 7-mercaptoheptanoylthreonine-phosphate heterodisulfide + 2 Reduced ferredoxin + 2 H+ (R11931, EC 1.8.7.3). Catalysed by heterodisulfide reductase subunit A2: CAY53_08860; heterodisulfide reductase subunit B2: CAY53_08855; heterodisulfide reductase subunit C2: CAY53_08850. Alternatively: Coenzyme B + Coenzyme M + 2 Coenzyme F420 + 2 Reduced ferredoxin + 2 H+ <=> Coenzyme M 7-mercaptoheptanoylthreonine-phosphate heterodisulfide + 2 Reduced coenzyme F420 + 2 Oxidized ferredoxin (R11928, EC 1.8.98.4). Catalysed by heterodisulfide reductase subunit A2: CAY53_08860; heterodisulfide reductase subunit B2: CAY53_08855; heterodisulfide reductase subunit C2: CAY53_08850. Alternatively: Coenzyme B + Coenzyme M + 2 Reduced ferredoxin + 2 H+ <=> Coenzyme M 7-mercaptoheptanoylthreonine-phosphate heterodisulfide + 2 Oxidized ferredoxin + 2 Hydrogen (R11943, EC 1.8.98.5). Catalysed by heterodisulfide reductase subunit A2: CAY53_08860; heterodisulfide reductase subunit B2: CAY53_08855; heterodisulfide reductase subunit C2: CAY53_08850. Alternatively: Coenzyme B + Coenzyme M + 2 Reduced ferredoxin + 2 CO2 + 2 H+ <=> Coenzyme M 7-mercaptoheptanoylthreonine-phosphate heterodisulfide + 2 Oxidized ferredoxin + 2 Formate (R11944, EC 1.8.98.6). Catalysed by heterodisulfide reductase subunit A2: CAY53_08860; heterodisulfide reductase subunit B2: CAY53_08855; heterodisulfide reductase subunit C2: CAY53_08850.

[Formaldehyde assimilation, xylulose monophosphate pathway (module M00344, partly present)]
1) Formaldehyde => Glycerone. Reaction R01440. No gene is listed for this step.
2) Glycerone => Glycerone phosphate. Reaction R01011. No gene is listed for this step.
3) Glycerone phosphate <=> D-Fructose 1,6-bisphosphate. D-Fructose 1,6-bisphosphate <=> Glycerone phosphate + D-Glyceraldehyde 3-phosphate (R01068, EC 4.1.2.13). Catalysed by fructose-bisphosphate aldolase, class II: CAY53_11425.
4) D-Fructose 1,6-bisphosphate => D-Fructose 6-phosphate. D-Fructose 1,6-bisphosphate + H2O <=> D-Fructose 6-phosphate + Orthophosphate (R00762, EC 3.1.3.11). Catalysed by fructose-1,6-bisphosphatase I: CAY53_02620.

[Further reactions]
* Glycine => L-Serine. 5,10-Methylenetetrahydrofolate + Glycine + H2O <=> Tetrahydrofolate + L-Serine (R00945, EC 2.1.2.1). Catalysed by glycine hydroxymethyltransferase: glyA (CAY53_08100).
* 2-Phospho-D-glycerate <=> Phosphoenolpyruvate. 2-Phospho-D-glycerate <=> Phosphoenolpyruvate + H2O (R00658, EC 4.2.1.11). Catalysed by enolase 1/2/3: CAY53_07255.
* Oxaloacetate => (S)-Malate. (S)-Malate + NAD+ <=> Oxaloacetate + NADH + H+ (R00342, EC 1.1.1.37). Catalysed by malate dehydrogenase: CAY53_05260.
* L-Malyl-CoA => Glyoxylate. L-Malyl-CoA <=> Acetyl-CoA + Glyoxylate (R00473, EC 4.1.3.24). Catalysed by malyl-CoA/(S)-citramalyl-CoA lyase: CAY53_08885.
* CO2 => Formylmethanofuran. Formylmethanofuran + 2 Oxidized ferredoxin + H2O <=> Methanofuran + 2 Reduced ferredoxin + CO2 + 2 H+ (R03015, EC 1.2.7.12). Catalysed by formylmethanofuran dehydrogenase subunit E: CAY53_07680.
* (2R)-3-Sulfolactate => 3-Sulfopyruvate. (2R)-3-Sulfolactate + NAD+ <=> 3-Sulfopyruvate + NADH + H+ (R07136, EC 1.1.1.37). Catalysed by malate dehydrogenase: CAY53_05260.
* D-Fructose 6-phosphate => D-Fructose 1,6-bisphosphate. ATP + D-Fructose 6-phosphate <=> ADP + D-Fructose 1,6-bisphosphate (R00756, EC 2.7.1.11). Catalysed by ATP-dependent phosphofructokinase / diphosphate-dependent phosphofructokinase: CAY53_09770, CAY53_07645.
* 3-Phosphonooxypyruvate => O-Phospho-L-serine. O-Phospho-L-serine + 2-Oxoglutarate <=> 3-Phosphonooxypyruvate + L-Glutamate (R04173, EC 2.6.1.52). Catalysed by phosphoserine aminotransferase: CAY53_11030.
* Methanol => 2-(Methylthio)ethanesulfonate. Methanol + Coenzyme M <=> 2-(Methylthio)ethanesulfonate + H2O (R09098, EC 2.1.1.246). Catalysed by [methyl-Co(III) methanol/glycine betaine-specific corrinoid protein]:coenzyme M methyltransferase: CAY53_02410.
* L-Serine => 5,10-Methylenetetrahydromethanopterin. L-Serine + 5,6,7,8-Tetrahydromethanopterin <=> 5,10-Methylenetetrahydromethanopterin + Glycine + H2O (R09099, EC 2.1.2.1). Catalysed by glycine hydroxymethyltransferase: glyA.
* 2-Phospho-D-glycerate <=> 3-Phospho-D-glycerate (R01518, EC 5.4.2.12). Catalysed by 2,3-bisphosphoglycerate-independent phosphoglycerate mutase: CAY53_02760; 2,3-bisphosphoglycerate-independent phosphoglycerate mutase: CAY53_00505.
* Formylmethanofuran => Formate. Formylmethanofuran + H2O <=> Formate + Methanofuran (R08060, EC 1.2.7.12). Catalysed by formylmethanofuran dehydrogenase subunit E: CAY53_07680.
* Pyruvate => Phosphoenolpyruvate. ATP + Pyruvate + H2O <=> AMP + Phosphoenolpyruvate + Orthophosphate (R00199, EC 2.7.9.2). Catalysed by pyruvate, water dikinase: CAY53_11495, CAY53_09310.
